A KEGG organism pathway
Organism: Salipiger abyssi (Prokaryotes > Bacteria > Alphaproteobacteria > Salipiger)
Projected from a reference pathway through KEGG orthologs, so not all of it need apply to this organism.

Reactions:
- (S)-4-Hydroxymandelate => 4-Hydroxyphenylglyoxylate. (S)-4-Hydroxymandelate + Acceptor <=> 4-Hydroxyphenylglyoxylate + Reduced acceptor (R04160, EC 1.1.99.31). Catalysed by (S)-mandelate dehydrogenase: Ga0080574_TMP2102.
- (S)-Mandelate => alpha-Oxo-benzeneacetic acid. (S)-Mandelate + FMN <=> alpha-Oxo-benzeneacetic acid + Reduced FMN (R07664, EC 1.1.99.31). Catalysed by (S)-mandelate dehydrogenase: Ga0080574_TMP2102.
- Phenol => 4-Hydroxybenzoate. 4-Hydroxybenzoate <=> Phenol + CO2 (R01238, EC 4.1.1.61). Catalysed by flavin prenyltransferase: Ga0080574_TMP3685.
- Benzamide => Benzoate. Benzamide + H2O <=> Benzoate + Ammonia (R05590, EC 3.5.1.4). Catalysed by amidase: Ga0080574_TMP1131, Ga0080574_TMP139, Ga0080574_TMP87.
- 1,2,3-Trihydroxybenzene <=> Phloroglucinol (R04297, EC 5.4.4.9). Catalysed by pyrogallol-phloroglucinol isomerase large subunit: Ga0080574_TMP220; pyrogallol-phloroglucinol isomerase small subunit: Ga0080574_TMP219.
- 3-Hydroxy-5-oxohexanoate => 3-Hydroxy-5-oxohexanoyl-CoA. 3-Hydroxy-5-oxohexanoate + Acetyl-CoA <=> 3-Hydroxy-5-oxohexanoyl-CoA + Acetate (R07832, EC 2.8.3.8). Catalysed by acetate CoA/acetoacetate CoA-transferase alpha subunit: Ga0080574_TMP2867; acetate CoA/acetoacetate CoA-transferase beta subunit: Ga0080574_TMP2866.

Compounds on the reference map, across all species:
Catechol; Anthranilate; Phenol; 4-Hydroxybenzoate; Benzoate; 2,3-Dihydroxybenzoate; 3,4-Dihydroxybenzoate; Benzaldehyde; Aniline; p-Benzoquinone; Benzoyl-CoA; Hydroquinone; 4-Aminobenzoate; 3-Hydroxyanthranilate; 4-Hydroxybenzaldehyde; 4-Hydroxy-3-methoxy-benzaldehyde; 4-Nitrophenol; Crotonoyl-CoA; 1,2,3-Trihydroxybenzene; (S)-3-Hydroxybutanoyl-CoA; Gallate; o-Methoxyphenol; (R)-Mandelate; (S)-Mandelate; 2-Aminophenol; alpha-Oxo-benzeneacetic acid; Phloroglucinol; 2-Maleylacetate; 4-Nitrocatechol; Anthraniloyl-CoA; 4-Hydroxyaniline; Hydroxylaminobenzene; Phenolic phosphate; Benzene-1,2,4-triol; 4-Hydroxybenzoyl-CoA; (S)-4-Hydroxymandelate; 4-Nitrophenyl phosphate; 4-Hydroxyphenylglyoxylate; 2-Pyrone-4,6-dicarboxylate; 2-Aminomuconate semialdehyde; (1E)-4-Oxobut-1-ene-1,2,4-tricarboxylate; 4-Carboxy-2-hydroxymuconate semialdehyde; 2-Amino-5-oxocyclohex-1-enecarbonyl-CoA; 3-O-Methylgallate; Benzoyl phosphate; Vanillyl alcohol; 4-Aminobenzenesulfonate; Terephthalate; Parathion; Aminoparathion; Paraoxon; Diethylthiophosphoric acid; Diethylphosphoric acid; Vanillate; 4-Carboxy-4'-sulfoazobenzene; 4-Sulfocatechol; 3-Sulfomuconate; 4-Sulfolactone; Dihydrophloroglucinol; Nitrobenzene; Nitrosobenzene; 2-Hydroxy-1,4-benzoquinone; (R)-Mandelamide; 1,4-Cyclohexanedione; Benzonitrile; Benzamide; Syringic acid; 3-Nitrophenol; 3-Hydroxyaminophenol; Aminohydroquinone; Phenylboronic acid; o-Nitrobenzoate; o-Hydroxylaminobenzoate; Cyclopropanecarboxylate; Cyclopropanecarboxyl-CoA; 3-Hydroxy-5-oxohexanoate; 3-Hydroxy-5-oxohexanoyl-CoA; Thiobenzamide; Thiobenzamide S-oxide; Thiobenzamide S,S-dioxide; 5-Carboxyvanillic acid; 4-Carboxy-2-hydroxy-6-methoxy-6-oxohexa-2,4-dienoate; 5,5'-Dehydrodivanillate; 2,2',3-Trihydroxy-3'-methoxy-5,5'-dicarboxybiphenyl; 4-[2-(5-Carboxy-2-hydroxy-3-methoxyphenyl)-2-oxoethylidene]-2-hydroxy-2-pentenedioate; 4-Aminocatechol; 4-Nitrobenzoate; 4-Hydroxylaminobenzoate

The pathway described above: Aminobenzoate degradation - Salipiger abyssi
KEGG pathway paby00627
Class: Metabolism > Xenobiotics biodegradation and metabolism

Related pathways:
- Benzoate degradation; Tryptophan metabolism
